Protoheme biosynthesis in Streptomyces cellostaticus

Class: Porphyrin-containing compound metabolism. Proteins placed by automatic annotation (unreviewed entries).

Member: coproporphyrinogen III oxidase (coproporphyrin-forming) (EC 1.3.3.15). Genes: AQI88_13600 (A0A101NNE7)
  coproporphyrinogen III + 3 O2 = coproporphyrin III + 3 H2O2 [RHEA:43436]
Member: coproporphyrin ferrochelatase (EC 4.99.1.9). Genes: cpfC (AQI88_27040, A0A117PV27)
  Fe-coproporphyrin III + 2 H(+) = coproporphyrin III + Fe(2+) [RHEA:49572]
